L-glutamate biosynthesis via GLT pathway in Vitrella brassicaformis

Class: Amino-acid biosynthesis. Proteins placed by automatic annotation (unreviewed entries).

Sub-pathway: L-glutamate from 2-oxoglutarate and L-glutamine (NAD(+) route)
Step 1 of 1: glutamate synthase (NADH) (EC 1.4.1.14). Genes: Vbra_16198 (A0A0G4FTT1), Vbra_6014 (A0A0G4FXY8)
  2 L-glutamate + NAD(+) = L-glutamine + 2-oxoglutarate + NADH + H(+) [RHEA:13753]
